GMP biosynthesis in Photobacterium andalusiense

Class: Purine metabolism. Proteins placed by automatic annotation (unreviewed entries).

Sub-pathway: GMP from XMP (L-Gln route)
Step 1 of 1: GMP synthase (glutamine-hydrolyzing) (EC 6.3.5.2). Genes: guaA (PAND9192_03643, A0A1Y6MPF7)
  XMP + L-glutamine + ATP + H2O = GMP + L-glutamate + AMP + diphosphate + 2 H(+) [RHEA:11680]
